Organism: Setaria viridis

Inferred computationally, by protein orthology, from the curated rice pathway; names of forms and residue numbers follow that pathway's proteins.

Steps, following the curated links (steps without a link are placed after those that make their inputs):

Reaction 1: NADPH + L-Lys + alpha-ketoglutarate-----> SACN + H2O + NADP+
2OG [mitochondrial matrix] + L-Lys [mitochondrial matrix] + NADPH [mitochondrial matrix] => H2O + NADP+ [mitochondrial matrix] + SACN [mitochondrial matrix]
Catalysed by: LOC117840635 [mitochondrion], saccharopine dehydrogenase (NADP+, L-lysine-forming) activity (EC 1.5.1.8)
Where:
  2OG = 2-oxoglutarate(2-)
  L-Lys = L-lysinium(1+)
  SACN = L-saccharopinate(1-)

Reaction 2: Saccharopine ---> 2-aminoadipate-6-semialdehyde
H2O + SACN [plastid] + NAD+ [plastid stroma] => 2-aminoadipate-6-semialdehyde [plastid] + L-Glu [plastid stroma] + NADH [plastid stroma]
Catalysed by: Homologues of SDH [plastid], saccharopine dehydrogenase (NAD+, L-glutamate-forming) activity (EC 1.5.1.9)
Where:
  2-aminoadipate-6-semialdehyde = allysine
  L-Glu = L-glutamate(1-)
  Homologues of SDH = any of LOC117866847, SEVIR_7G326200v2, LOC117866846

Reaction 3: 2-aminoadipate-6-semialdehyde + NAD + H2O ---> alpha-aminoadipate + NADH
H2O + 2-aminoadipate-6-semialdehyde [mitochondrial matrix] + NAD+ [mitochondrial matrix] => alpha-aminoadipate [mitochondrial matrix] + NADH [mitochondrial matrix]
Catalysed by: LOC117843352 [mitochondrial matrix], L-aminoadipate-semialdehyde dehydrogenase [NAD(P)+] activity (EC 1.2.1.31)
Where:
  alpha-aminoadipate = 2-aminoadipic acid

Reaction 4: 2-ketoadipate + lipoamide ---> S-glutaryldihydroliopamide + CO2
2-OA + LIPAM => S-glutaryldihydrolipoamide + CO2
Location: mitochondrial matrix
Catalysed by: 2-oxoglutarate dehydrogenase E1 component, oxoglutarate dehydrogenase (succinyl-transferring) activity (EC 1.2.4.2)
Where:
  2-OA = 2-oxoadipate(2-)
  LIPAM = lipoamide
  S-glutaryldihydrolipoamide = S(8)-glutaryldihydrolipoamide
  2-oxoglutarate dehydrogenase E1 component = any of LOC117843936, LOC117863347
Followed by: step 5

Reaction 5: S-glutaryldihydrolipoamide + succinyl-CoA ----> Glutaryl-CoA + S-succinyldihydrolipoamide
S-glutaryldihydrolipoamide + SUCC-CoA => S-succinyldihydrolipoamide + GL-CoA
Location: mitochondrial matrix
Catalysed by: LOC117865024, dihydrolipoyllysine-residue succinyltransferase activity (EC 2.3.1.61)
Where:
  SUCC-CoA = succinyl-CoA(5-)
  S-succinyldihydrolipoamide = S(8)-succinyldihydrolipoamide
  GL-CoA = glutaryl-CoA(5-)

Genes (8): LOC117840635, LOC117843352, LOC117843936, LOC117863347, LOC117865024, LOC117866846, LOC117866847, SEVIR_7G326200v2

These steps make up the pathway: Lysine degradation II
Plant Reactome R-SVI-1119365

Part of: Amino acid catabolism